# Multi-process regulation > phosphatidylinositol and inositol phosphate system > biosynthesis > inositol phosphate kinase activities

Organism: Davidia involucrata
Source: MapMan bin assignment (PLAZA 5.0)

Multi-process regulation > phosphatidylinositol and inositol phosphate system > biosynthesis > inositol phosphate kinase activities > inositol pentakisphosphate kinase (IPK1) (1):
- Dinv36112

Multi-process regulation > phosphatidylinositol and inositol phosphate system > biosynthesis > inositol phosphate kinase activities > inositol polyphosphate multikinase (IPK2) (2):
- Dinv01389
- Dinv13696

Multi-process regulation > phosphatidylinositol and inositol phosphate system > biosynthesis > inositol phosphate kinase activities > inositol polyphosphate kinase (ITPK) (4):
- Dinv01220
- Dinv28978
- Dinv29142
- Dinv25236

Multi-process regulation > phosphatidylinositol and inositol phosphate system > biosynthesis > inositol phosphate kinase activities > inositol trisphosphate kinase (ITPK4) (1):
Dinv33247

Multi-process regulation > phosphatidylinositol and inositol phosphate system > biosynthesis > inositol phosphate kinase activities > bifunctional inositol pyrophosphate kinase and phosphatase (VIP) (2):
Dinv33714, Dinv34993

Identifier: 27.5.1.5
Parent bin: Multi-process regulation > phosphatidylinositol and inositol phosphate system > biosynthesis
Child terms with annotated genes: Multi-process regulation > phosphatidylinositol and inositol phosphate system > biosynthesis > inositol phosphate kinase activities > inositol pentakisphosphate kinase (IPK1) (1); Multi-process regulation > phosphatidylinositol and inositol phosphate system > biosynthesis > inositol phosphate kinase activities > inositol polyphosphate multikinase (IPK2) (2); Multi-process regulation > phosphatidylinositol and inositol phosphate system > biosynthesis > inositol phosphate kinase activities > inositol polyphosphate kinase (ITPK) (4); Multi-process regulation > phosphatidylinositol and inositol phosphate system > biosynthesis > inositol phosphate kinase activities > inositol trisphosphate kinase (ITPK4) (1); Multi-process regulation > phosphatidylinositol and inositol phosphate system > biosynthesis > inositol phosphate kinase activities > bifunctional inositol pyrophosphate kinase and phosphatase (VIP) (2)
